Pathway: D-Amino acid metabolism - Brachybacterium kimchii
KEGG pathway bki00470
Organism: Brachybacterium kimchii (Prokaryotes > Bacteria > Actinomycetota > Brachybacterium)
Derived from the reference map by orthology, which does not show that the pathway is active here.
Class: Metabolism > Metabolism of other amino acids

## Reactions
* L-Arginine <=> D-Arginine (R00567, EC 5.1.1.10). Catalysed by amino-acid racemase: M4486_13110.
* D-Alanine => D-Alanyl-D-alanine. ATP + 2 D-Alanine <=> ADP + Orthophosphate + D-Alanyl-D-alanine (R01150, EC 6.3.2.4). Catalysed by D-alanine-D-alanine ligase: M4486_02865.
* L-Glutamine <=> D-Glutamine (R00579, EC 5.1.1.10). Catalysed by amino-acid racemase: M4486_13110.
* D-Glutamine => D-Glutamate. D-Glutamine + H2O <=> D-Glutamate + Ammonia (R01579, EC 3.5.1.2). Catalysed by glutaminase: glsA (M4486_14870), M4486_16080, glsA (M4486_17555); phosphoribosylformylglycinamidine synthase subunit PurQ / glutaminase: purQ (M4486_00285).
* D-Glutamate => UDP-N-acetylmuramoyl-L-alanyl-D-glutamate. ATP + UDP-N-acetylmuramoyl-L-alanine + D-Glutamate <=> ADP + Orthophosphate + UDP-N-acetylmuramoyl-L-alanyl-D-glutamate (R02783, EC 6.3.2.9). Catalysed by UDP-N-acetylmuramoylalanine--D-glutamate ligase: murD (M4486_08180).
* N-Acetyl-D-glutamate <=> N-Acetyl-L-glutamate (R13097, EC 5.1.1.25). Catalysed by L-Ala-D/L-Glu epimerase / N-acetyl-D-glutamate racemase: M4486_16160.
* L-Glutamate <=> D-Glutamate (R00260, EC 5.1.1.3). Catalysed by glutamate racemase: murI (M4486_01940).
* L-Serine <=> D-Serine (R00589, EC 5.1.1.10). Catalysed by amino-acid racemase: M4486_13110.
* L-Ornithine <=> D-Ornithine (R00672, EC 5.1.1.10). Catalysed by amino-acid racemase: M4486_13110.
* L-Cysteine <=> D-Cysteine (R00903, EC 5.1.1.10). Catalysed by amino-acid racemase: M4486_13110.
* D-Cysteine => Pyruvate. D-Cysteine + H2O <=> Hydrogen sulfide + Ammonia + Pyruvate (R01874, EC 4.4.1.15). Catalysed by D-cysteine desulfhydrase: M4486_12205.
* L-Proline <=> D-Proline (R01255, EC 5.1.1.4). Catalysed by proline racemase: M4486_12635.
* LL-2,6-Diaminoheptanedioate <=> meso-2,6-Diaminoheptanedioate (R02735, EC 5.1.1.7). Catalysed by diaminopimelate epimerase: dapF (M4486_08285).
* meso-2,6-Diaminoheptanedioate => L-Lysine. meso-2,6-Diaminoheptanedioate <=> L-Lysine + CO2 (R00451, EC 4.1.1.20). Catalysed by diaminopimelate decarboxylase: lysA (M4486_02345).
* L-Lysine <=> D-Lysine (R00460, EC 5.1.1.10). Catalysed by amino-acid racemase: M4486_13110.
